Riboflavin biosynthesis in Pseudomonas indica

Class: Cofactor biosynthesis. Proteins placed by automatic annotation (unreviewed entries).

Sub-pathway: 2-hydroxy-3-oxobutyl phosphate from D-ribulose 5-phosphate
Step 1 of 1: 3,4-dihydroxy-2-butanone-4-phosphate synthase (EC 4.1.99.12). Genes: ribB (SAMN05216186_13236, A0A1G9NEA0)
  D-ribulose 5-phosphate = (2S)-2-hydroxy-3-oxobutyl phosphate + formate + H(+) [RHEA:18457]

Sub-pathway: 5-amino-6-(D-ribitylamino)uracil from GTP
Step 1 of 4: GTP cyclohydrolase II (EC 3.5.4.25). Genes: ribA (SAMN05216186_13243, A0A1G9NE95)
  GTP + 4 H2O = 2,5-diamino-6-hydroxy-4-(5-phosphoribosylamino)-pyrimidine + formate + 2 phosphate + 3 H(+) [RHEA:23704]
Step 2 of 4: diaminohydroxyphosphoribosylaminopyrimidine deaminase (EC 3.5.4.26); 5-amino-6-(5-phosphoribosylamino)uracil reductase (EC 1.1.1.193). Genes: SAMN05216186_13114 (A0A1G9N1A7)
  2,5-diamino-6-hydroxy-4-(5-phosphoribosylamino)-pyrimidine + H2O + H(+) = 5-amino-6-(5-phospho-D-ribosylamino)uracil + NH4(+) [RHEA:21868]
  5-amino-6-(5-phospho-D-ribitylamino)uracil + NADP(+) = 5-amino-6-(5-phospho-D-ribosylamino)uracil + NADPH + H(+) [RHEA:17845]

Sub-pathway: riboflavin from 2-hydroxy-3-oxobutyl phosphate and 5-amino-6-(D-ribitylamino)uracil
Step 1 of 2: 6,7-dimethyl-8-ribityllumazine synthase (EC 2.5.1.78). Genes: ribH (SAMN05216186_13237, A0A1G9NDA2)
  (2S)-2-hydroxy-3-oxobutyl phosphate + 5-amino-6-(D-ribitylamino)uracil = 6,7-dimethyl-8-(1-D-ribityl)lumazine + phosphate + 2 H2O + H(+) [RHEA:26152]
